# Novobiocin biosynthesis - Escherichia coli BL21(DE3)
KEGG pathway ebl00401
Organism: Escherichia coli BL21(DE3) (Prokaryotes > Bacteria > Enterobacteria > Escherichia)
Derived from the reference map by orthology, which does not show that the pathway is active here.
Class: Metabolism > Biosynthesis of other secondary metabolites

Reactions
- L-Tyrosine <=> 3-(4-Hydroxyphenyl)pyruvate. L-Tyrosine + 2-Oxoglutarate <=> 3-(4-Hydroxyphenyl)pyruvate + L-Glutamate (R00734, EC 2.6.1.1, 2.6.1.57, 2.6.1.9). Catalysed by aspartate aminotransferase: aspC (ECD_00932); histidinol-phosphate aminotransferase: hisC (ECD_01923); aromatic-amino-acid transaminase: tyrB (ECD_03926).
- Prephenate => 3-(4-Hydroxyphenyl)pyruvate. Prephenate + NAD+ <=> 3-(4-Hydroxyphenyl)pyruvate + CO2 + NADH + H+ (R01728, EC 1.3.1.12). Catalysed by chorismate mutase / prephenate dehydrogenase: tyrA (ECD_02489).
